A KEGG organism pathway
Organism: Pectobacterium parvum (Prokaryotes > Bacteria > Enterobacteria > Pectobacterium)
Genes are placed on KEGG's reference pathway by orthology. The organism may not use every step.

[Reactions]
Succinate semialdehyde => Succinate. Succinate semialdehyde + NAD+ + H2O <=> Succinate + NADH + H+ (R00713, EC 1.2.1.16). Catalysed by succinate-semialdehyde dehydrogenase / glutarate-semialdehyde dehydrogenase: LOZ86_20510.
Succinate semialdehyde => Succinate. Succinate semialdehyde + NADP+ + H2O <=> Succinate + NADPH + H+ (R00714, EC 1.2.1.16, 1.2.1.79). Catalysed by succinate-semialdehyde dehydrogenase / glutarate-semialdehyde dehydrogenase: LOZ86_20510.
Succinate <=> Fumarate. Quinone + Succinate <=> Hydroquinone + Fumarate (R02164, EC 1.3.5.1). Catalysed by succinate dehydrogenase flavoprotein subunit: sdhA (LOZ86_06715); succinate dehydrogenase iron-sulfur subunit: LOZ86_06720; succinate dehydrogenase cytochrome b subunit: sdhC (LOZ86_06705); succinate dehydrogenase membrane anchor subunit: sdhD (LOZ86_06710); succinate dehydrogenase flavoprotein subunit: frdA (LOZ86_03585); succinate dehydrogenase iron-sulfur subunit: LOZ86_03580; succinate dehydrogenase subunit C: frdC (LOZ86_03575); succinate dehydrogenase subunit D: frdD (LOZ86_03570).
Pyruvate => Acetyl-CoA. Acetyl-CoA + Formate <=> CoA + Pyruvate (R00212, EC 2.3.1.54). Catalysed by formate C-acetyltransferase: pflB (LOZ86_12710).
Pyruvate => (S)-2-Acetolactate. (S)-2-Acetolactate + CO2 <=> 2 Pyruvate (R00226, EC 2.2.1.6). Catalysed by acetolactate synthase I/II/III large subunit: ilvI (LOZ86_18180), ilvB (LOZ86_18275), ilvG (LOZ86_02155), alsS (LOZ86_04040); acetolactate synthase I/III small subunit: ilvN (LOZ86_18175), ilvN (LOZ86_18280); acetolactate synthase II small subunit: ilvM (LOZ86_02160).
(S)-2-Acetolactate => (R)-Acetoin. (S)-2-Acetolactate <=> (R)-Acetoin + CO2 (R02948, EC 4.1.1.5). Catalysed by acetolactate decarboxylase: budA (LOZ86_04035).
(R)-Acetoin <=> (R,R)-Butane-2,3-diol. (R,R)-Butane-2,3-diol + NAD+ <=> (R)-Acetoin + NADH + H+ (R02946, EC 1.1.1.4). Catalysed by meso-butanediol dehydrogenase / (S,S)-butanediol dehydrogenase / diacetyl reductase: LOZ86_20335.
Diacetyl => (R)-Acetoin. (R)-Acetoin + NAD+ <=> Diacetyl + NADH + H+ (R02855, EC 1.1.1.303). Catalysed by meso-butanediol dehydrogenase / (S,S)-butanediol dehydrogenase / diacetyl reductase: LOZ86_20335.
Diacetyl => (S)-Acetoin. Diacetyl + NADH + H+ <=> (S)-Acetoin + NAD+ (R09078, EC 1.1.1.304). Catalysed by meso-butanediol dehydrogenase / (S,S)-butanediol dehydrogenase / diacetyl reductase: LOZ86_20335.
(S)-Acetoin <=> (S,S)-Butane-2,3-diol. (S,S)-Butane-2,3-diol + NAD+ <=> (S)-Acetoin + NADH + H+ (R03707, EC 1.1.1.76). Catalysed by meso-butanediol dehydrogenase / (S,S)-butanediol dehydrogenase / diacetyl reductase: LOZ86_20335.
Pyruvate => Acetyl-CoA. 2 Reduced ferredoxin + Acetyl-CoA + CO2 + 2 H+ <=> 2 Oxidized ferredoxin + Pyruvate + CoA (R01196, EC 1.2.7.1). Catalysed by pyruvate-ferredoxin/flavodoxin oxidoreductase: nifJ (LOZ86_04410).
Butanal => Butanoyl-CoA. Butanal + CoA + NAD+ <=> Butanoyl-CoA + NADH + H+ (R01172, EC 1.2.1.10). Catalysed by acetaldehyde dehydrogenase / alcohol dehydrogenase: adhE (LOZ86_10270).
Crotonoyl-CoA <=> (S)-3-Hydroxybutanoyl-CoA. (S)-3-Hydroxybutanoyl-CoA <=> Crotonoyl-CoA + H2O (R03026, EC 4.2.1.17). Catalysed by 3-hydroxyacyl-CoA dehydrogenase / enoyl-CoA hydratase / 3-hydroxybutyryl-CoA epimerase: fadJ (LOZ86_07455); 3-hydroxyacyl-CoA dehydrogenase / enoyl-CoA hydratase / 3-hydroxybutyryl-CoA epimerase / enoyl-CoA isomerase: fadB (LOZ86_01865).
(S)-3-Hydroxybutanoyl-CoA <=> Acetoacetyl-CoA. (S)-3-Hydroxybutanoyl-CoA + NAD+ <=> Acetoacetyl-CoA + NADH + H+ (R01975, EC 1.1.1.35). Catalysed by 3-hydroxyacyl-CoA dehydrogenase / enoyl-CoA hydratase / 3-hydroxybutyryl-CoA epimerase: fadJ; 3-hydroxyacyl-CoA dehydrogenase / enoyl-CoA hydratase / 3-hydroxybutyryl-CoA epimerase / enoyl-CoA isomerase: fadB.
(S)-3-Hydroxybutanoyl-CoA <=> (R)-3-Hydroxybutanoyl-CoA (R03276, EC 5.1.2.3). Catalysed by 3-hydroxyacyl-CoA dehydrogenase / enoyl-CoA hydratase / 3-hydroxybutyryl-CoA epimerase: fadJ; 3-hydroxyacyl-CoA dehydrogenase / enoyl-CoA hydratase / 3-hydroxybutyryl-CoA epimerase / enoyl-CoA isomerase: fadB.
meso-2,3-Butanediol <=> (R)-Acetoin. meso-2,3-Butanediol + NAD+ <=> (R)-Acetoin + NADH + H+ (R10505, EC 1.1.1.-). Catalysed by meso-butanediol dehydrogenase / (S,S)-butanediol dehydrogenase / diacetyl reductase: LOZ86_20335.

Name of this pathway: Butanoate metabolism - Pectobacterium parvum
KEGG pathway ppav00650
Class: Metabolism > Carbohydrate metabolism
